Phosphatidylserine biosynthesis in Globodera pallida

Class: Phospholipid metabolism. Proteins placed by automatic annotation (unreviewed entries).

Member: L-serine-phosphatidylethanolamine phosphatidyltransferase (EC 2.7.8.29). Genes: A0A183C4D5
  a 1,2-diacyl-sn-glycero-3-phosphoethanolamine + L-serine = a 1,2-diacyl-sn-glycero-3-phospho-L-serine + ethanolamine [RHEA:27606]
